Target: KCNA6
Organism: Homo sapiens
Evidence: text mining, prediction, high-throughput screens or automatic expansion of pathway diagrams; not curated as such by hand
Identifier: P17658
Protein name: Potassium voltage-gated channel subfamily A member 6

Text-mined or predicted regulation:
Transcription factors without a cited paper, each regulates transcription of KCNA6: CTCF, ETS1, GATA2, PRDM14, RUNX1, SOX2, TAL1 [PAZAR, DoRothEA confidence D]